# Glycolysis / Gluconeogenesis - Staphylococcus auricularis
KEGG pathway saul00010
Organism: Staphylococcus auricularis (Prokaryotes > Bacteria > Bacilli > Staphylococcus)
The steps and any description are KEGG's general ones. This genome's genes are matched to them by orthology.
Class: Metabolism > Carbohydrate metabolism

Glycolysis is the process of converting glucose into pyruvate and generating small amounts of ATP (energy) and NADH (reducing power). It is a central pathway that produces important precursor metabolites: six-carbon compounds of glucose-6P and fructose-6P and three-carbon compounds of glycerone-P, glyceraldehyde-3P, glycerate-3P, phosphoenolpyruvate, and pyruvate. Acetyl-CoA, another important precursor metabolite, is produced by oxidative decarboxylation of pyruvate. When the enzyme genes of this pathway are examined in completely sequenced genomes, the reaction steps of three-carbon compounds from glycerone-P to pyruvate form a conserved core module, which is found in almost all organisms and which sometimes contains operon structures in bacterial genomes. Gluconeogenesis is a synthesis pathway of glucose from noncarbohydrate precursors. It is essentially a reversal of glycolysis with minor variations of alternative paths.

Pyruvate oxidation, pyruvate => acetyl-CoA (module M00307, complete in this genome):
1. Pyruvate + Thiamin diphosphate => 2-(alpha-Hydroxyethyl)thiamine diphosphate. Pyruvate + Thiamin diphosphate <=> 2-(alpha-Hydroxyethyl)thiamine diphosphate + CO2 (R00014, EC 1.2.4.1). Catalysed by pyruvate dehydrogenase E1 component subunit alpha: pdhA (I6G39_07800); pyruvate dehydrogenase E1 component subunit beta: I6G39_07795.
2. 2-(alpha-Hydroxyethyl)thiamine diphosphate + Enzyme N6-(lipoyl)lysine <=> [Dihydrolipoyllysine-residue acetyltransferase] S-acetyldihydrolipoyllysine + Thiamin diphosphate (R03270, EC 1.2.4.1). Catalysed by pyruvate dehydrogenase E1 component subunit alpha: pdhA; pyruvate dehydrogenase E1 component subunit beta: I6G39_07795.
3. [Dihydrolipoyllysine-residue acetyltransferase] S-acetyldihydrolipoyllysine <=> Acetyl-CoA + Enzyme N6-(dihydrolipoyl)lysine. Acetyl-CoA + Enzyme N6-(dihydrolipoyl)lysine <=> CoA + [Dihydrolipoyllysine-residue acetyltransferase] S-acetyldihydrolipoyllysine (R02569, EC 2.3.1.12). Catalysed by pyruvate dehydrogenase E2 component (dihydrolipoyllysine-residue acetyltransferase): I6G39_07790.
  Alternative to steps 1-3: Pyruvate => Acetyl-CoA. Pyruvate + CoA + NAD+ <=> Acetyl-CoA + CO2 + NADH + H+ (R00209, EC 1.2.1.104). Catalysed by pyruvate dehydrogenase E1 component subunit alpha: pdhA; pyruvate dehydrogenase E1 component subunit beta: I6G39_07795; dihydrolipoyl dehydrogenase: lpdA (I6G39_05960), lpdA (I6G39_07785); pyruvate dehydrogenase E2 component (dihydrolipoyllysine-residue acetyltransferase): I6G39_07790. Alternatively: 2 Reduced ferredoxin + Acetyl-CoA + CO2 + 2 H+ <=> 2 Oxidized ferredoxin + Pyruvate + CoA (R01196, EC 1.2.7.11). Catalysed by 2-oxoglutarate/2-oxoacid ferredoxin oxidoreductase subunit alpha: I6G39_06960; 2-oxoglutarate/2-oxoacid ferredoxin oxidoreductase subunit beta: I6G39_06955.
4. Enzyme N6-(dihydrolipoyl)lysine <=> Enzyme N6-(lipoyl)lysine. Enzyme N6-(dihydrolipoyl)lysine + NAD+ <=> Enzyme N6-(lipoyl)lysine + NADH + H+ (R07618, EC 1.8.1.4). Catalysed by dihydrolipoyl dehydrogenase: lpdA.

Glycolysis (Embden-Meyerhof pathway), glucose => pyruvate (module M00001, partly present):
1. alpha-D-Glucose => alpha-D-Glucose 6-phosphate. ATP + alpha-D-Glucose <=> ADP + alpha-D-Glucose 6-phosphate (R01786, EC 2.7.1.2). Catalysed by glucokinase: I6G39_05820.
2. alpha-D-Glucose 6-phosphate <=> D-Fructose 6-phosphate (R13199, EC 5.3.1.9). Catalysed by glucose-6-phosphate isomerase: I6G39_08425.
3. D-Fructose 6-phosphate => D-Fructose 1,6-bisphosphate. ATP + D-Fructose 6-phosphate <=> ADP + D-Fructose 1,6-bisphosphate (R00756, EC 2.7.1.11). Catalysed by 6-phosphofructokinase 1: pfkA (I6G39_05150).
4. D-Fructose 1,6-bisphosphate <=> Glycerone phosphate + D-Glyceraldehyde 3-phosphate (R01068, EC 4.1.2.13). Catalysed by fructose-bisphosphate aldolase, class I: I6G39_10200; fructose-bisphosphate aldolase, class II: I6G39_03375.
5. Glycerone phosphate <=> D-Glyceraldehyde 3-phosphate. Reaction R01015. No gene is listed for this step.
6. D-Glyceraldehyde 3-phosphate <=> 3-Phospho-D-glyceroyl phosphate. D-Glyceraldehyde 3-phosphate + Orthophosphate + NAD+ <=> 3-Phospho-D-glyceroyl phosphate + NADH + H+ (R01061, EC 1.2.1.12, 1.2.1.59). Catalysed by glyceraldehyde 3-phosphate dehydrogenase (phosphorylating): gap (I6G39_08910); glyceraldehyde-3-phosphate dehydrogenase (NAD(P)+) (phosphorylating): I6G39_05200. Alternatively: D-Glyceraldehyde 3-phosphate + Orthophosphate + NADP+ <=> 3-Phospho-D-glyceroyl phosphate + NADPH + H+ (R01063, EC 1.2.1.59). Catalysed by glyceraldehyde-3-phosphate dehydrogenase (NAD(P)+) (phosphorylating): I6G39_05200.
7. 3-Phospho-D-glyceroyl phosphate <=> 3-Phospho-D-glycerate. Reaction R01512. No gene is listed for this step.
8. 3-Phospho-D-glycerate <=> 2-Phospho-D-glycerate. 2-Phospho-D-glycerate <=> 3-Phospho-D-glycerate (R01518, EC 5.4.2.11, 5.4.2.12). Catalysed by 2,3-bisphosphoglycerate-dependent phosphoglycerate mutase: I6G39_02275; 2,3-bisphosphoglycerate-independent phosphoglycerate mutase: I6G39_08900.
9. 2-Phospho-D-glycerate <=> Phosphoenolpyruvate. 2-Phospho-D-glycerate <=> Phosphoenolpyruvate + H2O (R00658, EC 4.2.1.11). Catalysed by enolase 1/2/3: eno (I6G39_08895).
10. Phosphoenolpyruvate => Pyruvate. ATP + Pyruvate <=> ADP + Phosphoenolpyruvate (R00200, EC 2.7.1.40). Catalysed by pyruvate kinase: pyk (I6G39_05155).

Gluconeogenesis, oxaloacetate => fructose-6P (module M00003, partly present):
1. Oxaloacetate => Phosphoenolpyruvate. ATP + Oxaloacetate <=> ADP + Phosphoenolpyruvate + CO2 (R00341, EC 4.1.1.49). Catalysed by phosphoenolpyruvate carboxykinase (ATP): pckA (I6G39_04735).
2. Phosphoenolpyruvate <=> 2-Phospho-D-glycerate. Reaction R00658 (eno), as in step 9 of module M00001.
3. 2-Phospho-D-glycerate <=> 3-Phospho-D-glycerate. Reaction R01518 (I6G39_02275, I6G39_08900), as in step 8 of module M00001.
4. 3-Phospho-D-glycerate <=> 3-Phospho-D-glyceroyl phosphate. Reaction R01512. No gene is listed for this step.
5. 3-Phospho-D-glyceroyl phosphate <=> D-Glyceraldehyde 3-phosphate. Reaction R01061 (gap, I6G39_05200), as in step 6 of module M00001. Alternatively: Reaction R01063 (I6G39_05200), as in step 6 of module M00001.
6. D-Glyceraldehyde 3-phosphate <=> Glycerone phosphate. Reaction R01015. No gene is listed for this step.
7. Glycerone phosphate + D-Glyceraldehyde 3-phosphate <=> D-Fructose 1,6-bisphosphate. Reaction R01068 (I6G39_10200, I6G39_03375), as in step 4 of module M00001.
8. D-Fructose 1,6-bisphosphate => D-Fructose 6-phosphate. D-Fructose 1,6-bisphosphate + H2O <=> D-Fructose 6-phosphate + Orthophosphate (R00762, EC 3.1.3.11). Catalysed by fructose-1,6-bisphosphatase III: I6G39_09680.

Further reactions:
  alpha-D-Glucose <=> beta-D-Glucose (R01602, EC 5.1.3.3). Catalysed by aldose 1-epimerase: I6G39_02485.
  beta-D-Glucose => beta-D-Glucose 6-phosphate. ATP + beta-D-Glucose <=> ADP + beta-D-Glucose 6-phosphate (R01600, EC 2.7.1.2). Catalysed by glucokinase: I6G39_05820.
  alpha-D-Glucose 6-phosphate <=> beta-D-Glucose 6-phosphate (R02739, EC 5.3.1.9). Catalysed by glucose-6-phosphate isomerase: I6G39_08425.
  alpha-D-Glucose 6-phosphate <=> beta-D-Fructose 6-phosphate (R02740, EC 5.3.1.9). Catalysed by glucose-6-phosphate isomerase: I6G39_08425.
  Acetate => Acetyl-CoA. ATP + Acetate + CoA <=> AMP + Diphosphate + Acetyl-CoA (R00235, EC 6.2.1.1). Catalysed by acetyl-CoA synthetase: acsA (I6G39_04985), I6G39_10295.
  Acetaldehyde <=> Acetate. Acetaldehyde + NAD+ + H2O <=> Acetate + NADH + H+ (R00710, EC 1.2.1.3). Catalysed by aldehyde dehydrogenase (NAD+): I6G39_03390, I6G39_10300.
  (S)-Lactate <=> Pyruvate. (S)-Lactate + NAD+ <=> Pyruvate + NADH + H+ (R00703, EC 1.1.1.27). Catalysed by L-lactate dehydrogenase: I6G39_01835, I6G39_01840, I6G39_04835.
  D-Glucose 1-phosphate <=> alpha-D-Glucose 6-phosphate (R00959, EC 5.4.2.2). Catalysed by phosphoglucomutase: I6G39_08030.
  D-Glucose => alpha-D-Glucose 6-phosphate. Protein N(pi)-phospho-L-histidine + D-Glucose <=> Protein histidine + alpha-D-Glucose 6-phosphate (R02738, EC 2.7.1.199). Catalysed by sugar PTS system EIIA component: I6G39_06395.
  Salicin => Salicin 6-phosphate. Protein N(pi)-phospho-L-histidine + Salicin <=> Protein histidine + Salicin 6-phosphate (R04394, EC 2.7.1.-). Catalysed by sugar PTS system EIIA component: I6G39_06395.
  Arbutin => Arbutin 6-phosphate. Protein N(pi)-phospho-L-histidine + Arbutin <=> Protein histidine + Arbutin 6-phosphate (R05132, EC 2.7.1.-). Catalysed by sugar PTS system EIIA component: I6G39_06395.

Compounds on the reference map, across all species:
Pyruvate; Acetyl-CoA; D-Glucose; Acetate; Oxaloacetate; Thiamin diphosphate; Phosphoenolpyruvate; Acetaldehyde; D-Fructose 6-phosphate; D-Glucose 1-phosphate; Glycerone phosphate; D-Glyceraldehyde 3-phosphate; (S)-Lactate; 3-Phospho-D-glycerate; beta-D-Glucose; 3-Phospho-D-glyceroyl phosphate; alpha-D-Glucose; D-Fructose 1,6-bisphosphate; Ethanol; 2-Phospho-D-glycerate; alpha-D-Glucose 6-phosphate; 2,3-Bisphospho-D-glycerate; beta-D-Glucose 6-phosphate; Salicin; 2-(alpha-Hydroxyethyl)thiamine diphosphate; Arbutin; Arbutin 6-phosphate; Salicin 6-phosphate; Enzyme N6-(lipoyl)lysine; Enzyme N6-(dihydrolipoyl)lysine; [Dihydrolipoyllysine-residue acetyltransferase] S-acetyldihydrolipoyllysine

Modules complete in this genome:
  Pyruvate oxidation, pyruvate => acetyl-CoA (M00307)

Related pathways:
  Citrate cycle (TCA cycle); Pentose phosphate pathway; Starch and sucrose metabolism; Pyruvate metabolism; Propanoate metabolism; Carbon fixation by Calvin cycle
